Organism: Canis lupus familiaris

Ligands in cell-cell communication lists:
ALCAM (CD166 antigen (Fragment)): listed by ConnectomeDB2025; inferred from the human pair; PMID 31300520
C3: listed by ConnectomeDB2025; inferred from the human pair; PMID 31572401
CNTN2: listed by ConnectomeDB2025; inferred from the human pair; PMID 22836270
CXCL17: listed by ConnectomeDB2025; inferred from the human pair; PMID 38502733
EGF (Pro-epidermal growth factor): listed by ConnectomeDB2025; inferred from the human pair; PMID 24556756
FGF1 (Fibroblast growth factor 1 (Fragment)): listed by ConnectomeDB2025; inferred from the human pair; PMID 15695515
FGF2: listed by ConnectomeDB2025; inferred from the human pair; PMID 15695515
FGF4: listed by ConnectomeDB2025; inferred from the human pair; PMID 15695515
FGF7 (Fibroblast growth factor 7): listed by ConnectomeDB2025; inferred from the human pair; PMID 15695515
FGFBP1: listed by ConnectomeDB2025; inferred from the human pair; PMID 15695515
FGFR1: listed by ConnectomeDB2025; inferred from the human pair; PMID 15695515
HGF (Hepatocyte growth factor): listed by ConnectomeDB2025; inferred from the human pair; PMID 15695515, 18065694
L1CAM: listed by ConnectomeDB2025; inferred from the human pair; PMID 12456642
LOC481722: listed by ConnectomeDB2025; inferred from the human pair; PMID 31572401
[this receptor]: listed by ConnectomeDB2025; inferred from the human pair; PMID 15695515
PGF: listed by ConnectomeDB2025; inferred from the human pair; PMID 11986311
PRNP (Major prion protein): listed by ConnectomeDB2025; inferred from the human pair; PMID 15695515
PTN: listed by ConnectomeDB2025; inferred from the human pair; PMID 26408254
SEMA3A: listed by ConnectomeDB2025; inferred from the human pair; PMID 10520994, 15721238, 9331348
SEMA3B: listed by ConnectomeDB2025; inferred from the human pair; PMID 10196546
SEMA3C: listed by ConnectomeDB2025; inferred from the human pair; PMID 26053665, 26194913, 9331348, 9883722
SEMA3D: listed by ConnectomeDB2025; inferred from the human pair; PMID 15456815, 27799363
SEMA3F: listed by ConnectomeDB2025; inferred from the human pair; PMID 15802023, 9331348
SEMA4A: listed by ConnectomeDB2025; inferred from the human pair; PMID 23913274
SERPINC1: listed by ConnectomeDB2025; inferred from the human pair; PMID 15695515
VEGFA (Vascular endothelial growth factor A): listed by ConnectomeDB2025; inferred from the human pair; PMID 11986311, 15637071, 15695515, 17222790, 25519242, 9529250
VEGFB: listed by ConnectomeDB2025; inferred from the human pair; PMID 10409677

Receptor: NRP1